ADP-L-glycero-beta-D-manno-heptose biosynthesis in Hyphomonas adhaerens MHS-3

Class: Nucleotide-sugar biosynthesis. Proteins placed by automatic annotation (unreviewed entries).

Sub-pathway: ADP-L-glycero-beta-D-manno-heptose from D-glycero-beta-D-manno-heptose 7-phosphate
Step 3 of 4: D-glycero-beta-D-manno-heptose 1-phosphate adenylyltransferase (EC 2.7.7.70); D-glycero-beta-D-manno-heptose-7-phosphate kinase (EC 2.7.1.167). Genes: hldE (HAD_13204, A0A069E1G9)
  D-glycero-beta-D-manno-heptose 1-phosphate + ATP + H(+) = ADP-D-glycero-beta-D-manno-heptose + diphosphate [RHEA:27465]
  D-glycero-beta-D-manno-heptose 7-phosphate + ATP = D-glycero-beta-D-manno-heptose 1,7-bisphosphate + ADP + H(+) [RHEA:27473]
